A KEGG organism pathway
Organism: Rhizobium indicum (Prokaryotes > Bacteria > Alphaproteobacteria > Rhizobium)
Projected from a reference pathway through KEGG orthologs, so not all of it need apply to this organism.

## Reaction sequence 1
Step 1: D-Glucose 1-phosphate => ADP-glucose. ATP + D-Glucose 1-phosphate <=> Diphosphate + ADP-glucose (R00948, EC 2.7.7.27). Catalysed by glucose-1-phosphate adenylyltransferase: glgC (FFM53_016595).
Step 2: ADP-glucose => Amylose. ADP-glucose + Amylose <=> ADP + Amylose (R02421, EC 2.4.1.21). Catalysed by starch synthase: glgA (FFM53_016590).
Step 3: Amylose <=> Starch (R02110, EC 2.4.1.18). Catalysed by 1,4-alpha-glucan branching enzyme: FFM53_001525, glgB (FFM53_016600), glgB (FFM53_026735).
Step 4: Starch => Maltodextrin. Starch + n H2O <=> (n+1) Maltodextrin (R11261, EC 3.2.1.68). Catalysed by isoamylase: glgX (FFM53_031770).
Step 5: Maltodextrin <=> 1-alpha-D-[(1->4)-alpha-D-Glucosyl](n-1)-alpha-D-glucopyranoside (R01824, EC 5.4.99.15). Catalysed by (1->4)-alpha-D-glucan 1-alpha-D-glucosylmutase: treY (FFM53_031030).
Step 6: 1-alpha-D-[(1->4)-alpha-D-Glucosyl](n-1)-alpha-D-glucopyranoside => alpha,alpha-Trehalose. 1-alpha-D-[(1->4)-alpha-D-Glucosyl](n-1)-alpha-D-glucopyranoside + H2O <=> alpha,alpha-Trehalose + Maltodextrin (R11256, EC 3.2.1.141). Catalysed by maltooligosyltrehalose trehalohydrolase: treZ (FFM53_026685).

## Reaction sequence 2
Step 1: Starch => D-Glucose 1-phosphate. Starch + Orthophosphate <=> Amylose + D-Glucose 1-phosphate (R02111, EC 2.4.1.1). Catalysed by glycogen phosphorylase: FFM53_016605; 4-alpha-glucanotransferase: malQ (FFM53_026680); glycogen debranching enzyme: glgX (FFM53_016580).
Step 2: D-Glucose 1-phosphate <=> D-Glucose 6-phosphate (R08639, EC 5.4.2.2). Catalysed by phosphoglucomutase: FFM53_016585.

## Further reactions
* D-Glucose 1-phosphate => UDP-glucose. UTP + D-Glucose 1-phosphate <=> Diphosphate + UDP-glucose (R00289, EC 2.7.7.9). Catalysed by UTP--glucose-1-phosphate uridylyltransferase: galU (FFM53_016790).
* D-Glucose 1-phosphate => CDP-glucose. CTP + D-Glucose 1-phosphate <=> Diphosphate + CDP-glucose (R00956, EC 2.7.7.33). Catalysed by glucose-1-phosphate cytidylyltransferase: rfbF (FFM53_012050).
* D-Glucose => D-Glucose 6-phosphate. ATP + D-Glucose <=> ADP + D-Glucose 6-phosphate (R00299, EC 2.7.1.2). Catalysed by glucokinase: FFM53_012380; glucokinase: FFM53_026055.
* D-Glucose 6-phosphate <=> D-Fructose 6-phosphate (R00771, EC 5.3.1.9). Catalysed by glucose-6-phosphate isomerase: pgi (FFM53_010695).
* UDP-glucose + D-Glucose 6-phosphate => alpha,alpha'-Trehalose 6-phosphate. UDP-glucose + alpha-D-Glucose 6-phosphate <=> UDP + alpha,alpha'-Trehalose 6-phosphate (R02737, EC 2.4.1.15). Catalysed by trehalose 6-phosphate synthase: otsA (FFM53_010700).
* alpha,alpha'-Trehalose 6-phosphate => alpha,alpha-Trehalose. alpha,alpha'-Trehalose 6-phosphate + H2O <=> alpha,alpha-Trehalose + Orthophosphate (R02778, EC 3.1.3.12). Catalysed by trehalose 6-phosphate phosphatase: otsB (FFM53_034915).
* alpha-Maltose 1-phosphate => Amylose. alpha-Maltose 1-phosphate + Amylose(n) <=> Orthophosphate + Amylose(n+2) (R09994, EC 2.4.99.16). Catalysed by starch synthase (maltosyl-transferring): FFM53_026745.
* Cellobiose => D-Glucose. Cellobiose + H2O <=> 2 D-Glucose (R00306, EC 3.2.1.21). Catalysed by beta-glucosidase: FFM53_024905, FFM53_028440; beta-glucosidase: FFM53_016335.
* Cellulose => Cellodextrin. Cellulose + H2O <=> Cellulose + Cellodextrin (R11307, EC 3.2.1.4). Catalysed by endoglucanase: FFM53_012095, FFM53_012925.
* Cellodextrin => Cellobiose + D-Glucose. Cellodextrin + (n-2) H2O <=> (n-2) D-Glucose + Cellobiose (R02887, EC 3.2.1.21). Catalysed by beta-glucosidase: FFM53_024905, FFM53_028440; beta-glucosidase: FFM53_016335.
* Cellodextrin <=> Cellobiose (R11308, EC 3.2.1.4). Catalysed by endoglucanase: FFM53_012095, FFM53_012925.
* Starch <=> Dextrin + Maltose (R02112, EC 3.2.1.1). Catalysed by maltose alpha-D-glucosyltransferase / alpha-amylase: treS (FFM53_026740).
* Maltose => D-Glucose. Maltose + H2O <=> 2 D-Glucose (R00028, EC 3.2.1.20). Catalysed by alpha-glucosidase: FFM53_009410, FFM53_019340.
* Maltose <=> alpha,alpha-Trehalose (R01557, EC 5.4.99.16). Catalysed by maltose alpha-D-glucosyltransferase / alpha-amylase: treS.
* Maltose => D-Glucose + Amylose. Amylose + n D-Glucose <=> n Maltose (R05196, EC 2.4.1.25). Catalysed by 4-alpha-glucanotransferase: malQ.
* Maltodextrin => Maltose. Maltodextrin + H2O <=> Maltose (R11262, EC 3.2.1.1). Catalysed by maltose alpha-D-glucosyltransferase / alpha-amylase: treS.
* Sucrose => D-Glucose + D-Fructose. Sucrose + H2O <=> D-Fructose + D-Glucose (R00801, EC 3.2.1.20, 3.2.1.26). Catalysed by alpha-glucosidase: FFM53_009410, FFM53_019340; beta-fructofuranosidase: FFM53_024860, FFM53_025430.
* D-Fructose => D-Fructose 6-phosphate. ATP + D-Fructose <=> ADP + D-Fructose 6-phosphate (R00760, EC 2.7.1.4). Catalysed by fructokinase: FFM53_010705, FFM53_032170.
* Sucrose 6-phosphate => D-Fructose + D-Glucose 6-phosphate. Sucrose 6-phosphate + H2O <=> D-Fructose + D-Glucose 6-phosphate (R03921, EC 3.2.1.26). Catalysed by beta-fructofuranosidase: FFM53_024860, FFM53_025430.
* UDP-glucose => Cellulose. UDP-glucose + Cellulose <=> UDP + Cellulose (R02889, EC 2.4.1.12). Catalysed by cellulose synthase (UDP-forming): bcsA (FFM53_004765).
* beta-D-Glucoside => D-Glucose. beta-D-Glucoside + H2O <=> D-Glucose + ROH (R03527, EC 3.2.1.21). Catalysed by beta-glucosidase: FFM53_024905, FFM53_028440; beta-glucosidase: FFM53_016335.

Name of this pathway: Starch and sucrose metabolism - Rhizobium indicum
KEGG pathway rii00500
Class: Metabolism > Carbohydrate metabolism

## Modules complete in this genome
* Trehalose biosynthesis, D-glucose-1P => trehalose (M00565)
* Glycogen degradation, glycogen => glucose-6P (M00855)
* Glycogen biosynthesis, glucose-1P => glycogen/starch (M00854)
